Pathway: Other glycan degradation - Pangasianodon hypophthalmus (striped catfish)
KEGG pathway phyp00511
Organism: Pangasianodon hypophthalmus (striped catfish) (Eukaryotes > Animals > Fishes > Siluriformes)
Projected from a reference pathway through KEGG orthologs, so not all of it need apply to this organism.
Class: Metabolism > Glycan biosynthesis and metabolism

Genes:
  113543800: sialidase-1-like [K01186; EC 3.2.1.18]
  neu1 (113543801): sialidase-1-like [K01186; EC 3.2.1.18]
  man2c1 (113530216): alpha-mannosidase 2C1 [K01191; EC 3.2.1.24]
  manba (113542087): beta-mannosidase [K01192; EC 3.2.1.25]
  gba1 (113542287): glucosylceramidase isoform X1 [K01201; EC 3.2.1.45]
  fuca1.2 (113536301): tissue alpha-L-fucosidase [K01206; EC 3.2.1.51]
  fuca2 (113538741): plasma alpha-L-fucosidase [K01206; EC 3.2.1.51]
  engase (113527864): cytosolic endo-beta-N-acetylglucosaminidase [K01227; EC 3.2.1.96]
  aga (113524438): N(4)-(beta-N-acetylglucosaminyl)-L-asparaginase isoform X1 [K01444; EC 3.5.1.26]
  zgc:153169 (113541093): uncharacterized protein LOC113541093 [K01444; EC 3.5.1.26]
  glb1 (113524521): beta-galactosidase [K12309; EC 3.2.1.23]
  man2b1 (113524272): lysosomal alpha-mannosidase [K12311; EC 3.2.1.24]
  man2b2 (113540637): epididymis-specific alpha-mannosidase [K12312; EC 3.2.1.24]
  113525013: sialidase-3-like [K12357; EC 3.2.1.18]
  113541707: sialidase-3-like [K12357; EC 3.2.1.18]
  neu3.1 (113541823): sialidase-3-like [K12357; EC 3.2.1.18]
  neu4 (113543034): sialidase-4-like [K12357; EC 3.2.1.18]
  hexa (113530009): beta-hexosaminidase subunit alpha-like [K12373; EC 3.2.1.52]
  hexb (113531258): beta-hexosaminidase subunit beta [K12373; EC 3.2.1.52]
  hexd (113527127): hexosaminidase D [K14459; EC 3.2.1.52]
  zgc:113333 (113528328): hexosaminidase D-like isoform X1 [K14459; EC 3.2.1.52]
  gba2 (113540314): non-lysosomal glucosylceramidase [K17108; EC 3.2.1.45]
